Pathway: Streptomycin biosynthesis - Cellulosimicrobium sp. TH-20
KEGG pathway cet00521
Organism: Cellulosimicrobium sp. TH-20 (Prokaryotes > Bacteria > Actinomycetota > Cellulosimicrobium)
Projected from a reference pathway through KEGG orthologs, so not all of it need apply to this organism.
Class: Metabolism > Biosynthesis of other secondary metabolites

Streptomycin is an aminocyclitol-aminoglycoside antibiotic produced by Streptomyces griseus. Streptomycin consists of aminocyclitol (streptidine), 6-deoxyhexose (streptose), and N-methyl-L-glucosamine moieties, which are formed by independent biosynthetic pathways. All of the moieties are derived from D-glucose. The streptidine moiety is synthesized via myo-inositol, which is then oxidized at C-1 and transaminated to give scyllo-inosamine. After phosphorylation, the compound is transamidinated by arginine. The same procedure is repeated at the C-3 position. The streptose moiety is made from D-glucose via a dTDP-glucose pathway. The exact biosynthetic route for the N-methyl-L-glucosamine moiety is unknown, though the biosynthetic gene cluster have been proposed.

## dTDP-L-Rha biosynthesis, Glc-1P => dTDP-L-Rha (module M00793, complete in this genome)
1. D-Glucose 1-phosphate => dTDP-glucose. dTTP + D-Glucose 1-phosphate <=> Diphosphate + dTDP-glucose (R02328, EC 2.7.7.24). Catalysed by glucose-1-phosphate thymidylyltransferase: B8281_08905.
2. dTDP-glucose => dTDP-4-oxo-6-deoxy-D-glucose. dTDP-glucose <=> dTDP-4-oxo-6-deoxy-D-glucose + H2O (R06513, EC 4.2.1.46). Catalysed by dTDP-glucose 4,6-dehydratase: B8281_08910, B8281_11880.
3. dTDP-4-oxo-6-deoxy-D-glucose <=> dTDP-4-dehydro-beta-L-rhamnose (R06514, EC 5.1.3.13). Catalysed by dTDP-4-dehydrorhamnose 3,5-epimerase: B8281_08895.
4. dTDP-4-dehydro-beta-L-rhamnose => dTDP-L-rhamnose. dTDP-L-rhamnose + NADP+ <=> dTDP-4-dehydro-beta-L-rhamnose + NADPH + H+ (R02777, EC 1.1.1.133). Catalysed by dTDP-4-dehydrorhamnose reductase: B8281_08900.

## Further reactions
- D-Glucose 1-phosphate <=> D-Glucose 6-phosphate (R08639, EC 5.4.2.2). Catalysed by phosphoglucomutase: B8281_01730.
- D-Glucose 6-phosphate <=> 1D-myo-Inositol 3-phosphate (R07324, EC 5.5.1.4). Catalysed by myo-inositol-1-phosphate synthase: B8281_03945, B8281_07000.
- 1D-myo-Inositol 3-phosphate => myo-Inositol. 1D-myo-Inositol 3-phosphate + H2O <=> myo-Inositol + Orthophosphate (R01187, EC 3.1.3.25). Catalysed by myo-inositol-1(or 4)-monophosphatase: B8281_13975.
- myo-Inositol => 2,4,6/3,5-Pentahydroxycyclohexanone. myo-Inositol + NAD+ <=> 2,4,6/3,5-Pentahydroxycyclohexanone + NADH + H+ (R01183, EC 1.1.1.18). Catalysed by myo-inositol 2-dehydrogenase / D-chiro-inositol 1-dehydrogenase: B8281_03245, B8281_03250.
- D-Glucose => D-Glucose 6-phosphate. ATP + D-Glucose <=> ADP + D-Glucose 6-phosphate (R00299, EC 2.7.1.2). Catalysed by glucokinase: B8281_03210, B8281_11415, B8281_15765.

## Compounds on the reference map, across all species
D-Glucose; D-Glucose 6-phosphate; D-Glucose 1-phosphate; myo-Inositol; Streptomycin; dTDP-4-dehydro-beta-L-rhamnose; 2,4,6/3,5-Pentahydroxycyclohexanone; dTDP-glucose; Streptidine 6-phosphate; Streptomycin 6-phosphate; 1-Amino-1-deoxy-scyllo-inositol; Dihydrostreptomycin 6-phosphate; 1-Amino-1-deoxy-scyllo-inositol 4-phosphate; 1-Guanidino-1-deoxy-scyllo-inositol 4-phosphate; 1D-1-Guanidino-3-amino-1,3-dideoxy-scyllo-inositol; dTDP-L-rhamnose; dTDP-L-dihydrostreptose; 1D-myo-Inositol 3-phosphate; 1-Guanidino-1-deoxy-scyllo-inositol; 1D-1-Guanidino-1-deoxy-3-dehydro-scyllo-inositol; O-(1->4)-alpha-L-Dihydrostreptosyl-streptidine 6-phosphate; NDP-N-methyl-L-glucosamine; N1-Amidinostreptamine 6-phosphate; dTDP-4-oxo-6-deoxy-D-glucose

## Modules complete in this genome
- dTDP-L-Rha biosynthesis, Glc-1P => dTDP-L-Rha (M00793)

## Drugs
- Streptomycin (INN)

## Related pathways
- Polyketide sugar unit biosynthesis
